Pathway: Exopolysaccharide biosynthesis - Deinococcus aquaticus
KEGG pathway daqu00543
Organism: Deinococcus aquaticus (Prokaryotes > Bacteria > Deinococcota > Deinococcus)
The steps and any description are KEGG's general ones. This genome's genes are matched to them by orthology.
Class: Metabolism > Glycan biosynthesis and metabolism

[Genes]
  M8445_16630: MBOAT family protein [K19294]
  M8445_16635: hypothetical protein [K19295]
  M8445_16640: alginate O-acetyltransferase AlgF [K19296]
